Organism: Rattus norvegicus (translated from human by orthology)
Evidence: text mining, prediction, high-throughput screens or automatic expansion of pathway diagrams; not curated as such by hand

Text-mined or predicted regulation:
1. Transcription factors without a cited paper, each regulates transcription of [this gene product]: Foxa1, Gata3 [PAZAR, DoRothEA confidence D]

Target: Gfral
Identifier: D3ZB94
Protein name: GDNF family receptor alpha-like